A KEGG organism pathway
Organism: Pyrofollis japonicus (Prokaryotes > Archaea > Thermoproteota > Pyrofollis)
Derived from the reference map by orthology, which does not show that the pathway is active here.

Reaction sequence 1:
1) Starch => D-Glucose 1-phosphate. Starch + Orthophosphate <=> Amylose + D-Glucose 1-phosphate (R02111, EC 2.4.1.1). Catalysed by glycogen phosphorylase: PYJP_05900; 4-alpha-glucanotransferase: malQ (PYJP_05890).
2) D-Glucose 1-phosphate <=> D-Glucose 6-phosphate (R08639, EC 5.4.2.2). Catalysed by phosphomannomutase / phosphoglucomutase: glmM_2 (PYJP_13570).

Further reactions:
* ADP-glucose => Amylose. ADP-glucose + Amylose <=> ADP + Amylose (R02421, EC 2.4.1.21). Catalysed by starch synthase: PYJP_08010.
* D-Glucose 6-phosphate <=> D-Fructose 6-phosphate (R00771, EC 5.3.1.9). Catalysed by glucose/mannose-6-phosphate isomerase: PYJP_11170.
* Starch <=> Dextrin + Maltose (R02112, EC 3.2.1.1). Catalysed by alpha-amylase: PYJP_08030.
* Maltose => D-Glucose + Amylose. Amylose + n D-Glucose <=> n Maltose (R05196, EC 2.4.1.25). Catalysed by 4-alpha-glucanotransferase: malQ.
* Maltodextrin => Maltose. Maltodextrin + H2O <=> Maltose (R11262, EC 3.2.1.1). Catalysed by alpha-amylase: PYJP_08030.

Name of this pathway: Starch and sucrose metabolism - Pyrofollis japonicus
KEGG pathway pare00500
Class: Metabolism > Carbohydrate metabolism
